Organism: Filobasidium floriforme. Proteins placed by automatic annotation (unreviewed entries).

Sub-pathway: (S)-malate from isocitrate
Step 2 of 2: malate synthase (EC 2.3.3.9). Genes: FFLO_03126 (A0A8K0NR60)
  glyoxylate + acetyl-CoA + H2O = (S)-malate + CoA + H(+) [RHEA:18181]

Pathway: glyoxylate cycle (carbohydrate metabolism) in Filobasidium floriforme.
